RNA processing > mRNA silencing > transacting siRNA pathway > endoribonuclease (DCL4)
Citrus clementina, MapMan bin assignment (PLAZA 5.0)

Identifier: 16.9.1.3
Parent bin: RNA processing > mRNA silencing > transacting siRNA pathway

Genes assigned to this bin (1):
- LOC18054308 (dicer-like protein 4)
